Organism: Gossypium darwinii. Proteins placed by automatic annotation (unreviewed entries).

Member: phosphatidyl-N-methylethanolamine N-methyltransferase (EC 2.1.1.71). Genes: ES288_D06G147700v1 (A0A5D2C6P4)
  a 1,2-diacyl-sn-glycero-3-phospho-N-methylethanolamine + S-adenosyl-L-methionine = a 1,2-diacyl-sn-glycero-3-phospho-N,N-dimethylethanolamine + S-adenosyl-L-homocysteine + H(+) [RHEA:32735]
  a 1,2-diacyl-sn-glycero-3-phospho-N,N-dimethylethanolamine + S-adenosyl-L-methionine = a 1,2-diacyl-sn-glycero-3-phosphocholine + S-adenosyl-L-homocysteine + H(+) [RHEA:32739]
Other members. Genes: ES288_D05G100200v1 (A0A5D2CIH1), ES288_A05G100300v1 (A0A5D2GDI0)

Pathway: phosphatidylcholine biosynthesis (phospholipid metabolism) in Gossypium darwinii.
